GMP biosynthesis in Acetobacter oeni

Class: Purine metabolism. Proteins placed by automatic annotation (unreviewed entries).

Sub-pathway: GMP from XMP (L-Gln route)
Step 1 of 1: GMP synthase (glutamine-hydrolyzing) (EC 6.3.5.2). Genes: guaA (AOE01nite_25860, A0A511XN38)
  XMP + L-glutamine + ATP + H2O = GMP + L-glutamate + AMP + diphosphate + 2 H(+) [RHEA:11680]
